superoxide radicals degradation

Organism: Streptococcus pneumoniae D39
Source: SPNE373153Cyc 17.0 (computationally predicted pathway/genome database)

Reaction steps:
1. 2 superoxide + 2 H+ => hydrogen peroxide + oxygen (EC 1.15.1.1; SUPEROX-DISMUT-RXN)
   enzyme: superoxide dismutase, manganese-dependent, encoded by sodA (SPD_0667); located in extracellular space
2. 2 hydrogen peroxide => 2 H2O + oxygen (EC 1.11.1.21, 1.11.1.6; CATAL-RXN)
   no enzyme is linked to this step in the database

Genes (1): sodA

Identifier: DETOX1-PWY
Synonyms: removal of superoxide radicals
Pathway class: Detoxification
Evidence: computational
